Ribosome 30S subunit in Candidatus Organicella extenuata

Genome GCA_030867835.1 (Verrucomicrobiota); 16 of 21 orthologous groups present.

- RpsA, Ribosomal protein S1 (COG0539): QTO32_00050 (WMI30479.1, 543 aa)
- RpsB, Ribosomal protein S2 (COG0052): QTO32_00215 (WMI30507.1, 231 aa)
- RpsC, Ribosomal protein S3 (COG0092): QTO32_00820 (WMI30445.1, 207 aa)
- RpsD, Ribosomal protein S4 or related protein (COG0522): QTO32_00890 (WMI30458.1, 197 aa)
- RpsE, Ribosomal protein S5 (COG0098): QTO32_00870 (WMI30455.1, 160 aa)
- RpsG, Ribosomal protein S7 (COG0049): QTO32_00775 (WMI30436.1, 154 aa)
- RpsH, Ribosomal protein S8 (COG0096): QTO32_00855 (WMI30452.1, 126 aa)
- RpsI, Ribosomal protein S9 (COG0103): QTO32_00610 (WMI30412.1, 124 aa)
- RpsJ, Ribosomal protein S10 (COG0051): QTO32_00785 (WMI30438.1, 106 aa)
- RpsK, Ribosomal protein S11 (COG0100): QTO32_00885 (WMI30457.1, 128 aa)
- RpsL, Ribosomal protein S12 (COG0048): QTO32_00770 (WMI30435.1, 130 aa)
- RpsM, Ribosomal protein S13 (COG0099): QTO32_00880 (WMI30456.1, 122 aa)
- RpsN, Ribosomal protein S14 (COG0199): QTO32_00850 (WMI30451.1, 101 aa)
- RpsO, Ribosomal protein S15P/S13E (COG0184): QTO32_00205 (WMI30505.1, 75 aa)
- RpsP, Ribosomal protein S16 (COG0228): QTO32_00935 (WMI30466.1, 84 aa)
- RpsS, Ribosomal protein S19 (COG0185): QTO32_00810 (WMI30443.1, 95 aa)
Not found in this genome: RpsF (COG0360), RpsQ (COG0186), RpsR (COG0238), RpsT (COG0268), RpsU (COG0828)
